A KEGG organism pathway
Organism: Thermococcus gorgonarius (Prokaryotes > Archaea > Methanobacteriota > Thermococcus)
Derived from the reference map by orthology, which does not show that the pathway is active here.

## Reactions
* 4-Aminobutanoate <=> Succinate semialdehyde. 4-Aminobutanoate + 2-Oxoglutarate <=> Succinate semialdehyde + L-Glutamate (R01648, EC 2.6.1.19). Catalysed by 4-aminobutyrate aminotransferase: A3K92_08800, A3K92_05385.
* L-Glutamate <=> Ammonia + 2-Oxoglutarate. L-Glutamate + NAD+ + H2O <=> 2-Oxoglutarate + Ammonia + NADH + H+ (R00243, EC 1.4.1.3). Catalysed by glutamate dehydrogenase (NAD(P)+): A3K92_01595.
* L-Glutamate <=> Ammonia + 2-Oxoglutarate. L-Glutamate + NADP+ + H2O <=> 2-Oxoglutarate + Ammonia + NADPH + H+ (R00248, EC 1.4.1.13, 1.4.1.3). Catalysed by glutamate dehydrogenase (NAD(P)+): A3K92_01595; glutamate synthase (NADPH) small chain: A3K92_06980, A3K92_04390, A3K92_05485.
* L-Glutamine + 2-Oxoglutarate => L-Glutamate. 2 L-Glutamate + NADP+ <=> L-Glutamine + 2-Oxoglutarate + NADPH + H+ (R00114, EC 1.4.1.13). Catalysed by glutamate synthase (NADPH) small chain: A3K92_06980, A3K92_04390, A3K92_05485.
* L-Glutamate => L-Glutamine. ATP + L-Glutamate + Ammonia <=> ADP + Orthophosphate + L-Glutamine (R00253, EC 6.3.1.2). Catalysed by glutamine synthetase: A3K92_07555.
* L-Glutamine => D-Glucosamine 6-phosphate. L-Glutamine + D-Fructose 6-phosphate <=> L-Glutamate + D-Glucosamine 6-phosphate (R00768, EC 2.6.1.16). Catalysed by glutamine---fructose-6-phosphate transaminase (isomerizing): A3K92_05710.
* L-Alanine <=> Pyruvate. L-Alanine + 2-Oxoglutarate <=> Pyruvate + L-Glutamate (R00258, EC 2.6.1.2). Catalysed by alanine-synthesizing transaminase: A3K92_05825.
* L-Aspartate <=> Oxaloacetate. L-Aspartate + 2-Oxoglutarate <=> Oxaloacetate + L-Glutamate (R00355, EC 2.6.1.1). Catalysed by aspartate aminotransferase: A3K92_02075.
* L-Aspartate => Oxaloacetate. L-Aspartate + H2O + Oxygen <=> Oxaloacetate + Ammonia + Hydrogen peroxide (R00357, EC 1.4.3.16). Catalysed by L-aspartate oxidase: A3K92_06175.
* L-Asparagine => L-Aspartate. L-Asparagine + H2O <=> L-Aspartate + Ammonia (R00485, EC 3.5.1.1). Catalysed by L-asparaginase: A3K92_04305; L-asparaginase / beta-aspartyl-peptidase: A3K92_04130.
* L-Aspartate <=> D-Aspartate (R00491, EC 5.1.1.13). Catalysed by aspartate racemase: A3K92_05990, A3K92_04005.
* L-Aspartate <=> L-Asparagine. ATP + L-Aspartate + L-Glutamine + H2O <=> AMP + Diphosphate + L-Asparagine + L-Glutamate (R00578, EC 6.3.5.4). Catalysed by asparagine synthase (glutamine-hydrolysing): A3K92_00980.
* L-Aspartate => N6-(1,2-Dicarboxyethyl)-AMP. GTP + IMP + L-Aspartate <=> GDP + Orthophosphate + N6-(1,2-Dicarboxyethyl)-AMP (R01135, EC 6.3.4.4). Catalysed by adenylosuccinate synthase: A3K92_05680.
* N6-(1,2-Dicarboxyethyl)-AMP => Fumarate. N6-(1,2-Dicarboxyethyl)-AMP <=> Fumarate + AMP (R01083, EC 4.3.2.2). Catalysed by adenylosuccinate lyase: A3K92_02735.
* L-Aspartate => N-Carbamoyl-L-aspartate. Carbamoyl phosphate + L-Aspartate <=> Orthophosphate + N-Carbamoyl-L-aspartate (R01397, EC 2.1.3.2). Catalysed by aspartate carbamoyltransferase catalytic subunit: A3K92_00200; aspartate carbamoyltransferase regulatory subunit: A3K92_00195.

## Compounds on the reference map, across all species
Ammonia; Pyruvate; L-Glutamate; 2-Oxoglutarate; Oxaloacetate; L-Alanine; Succinate; L-Aspartate; L-Glutamine; Fumarate; L-Asparagine; Citrate; Carbamoyl phosphate; Succinate semialdehyde; 4-Aminobutanoate; D-Glucosamine 6-phosphate; D-Aspartate; N-Carbamoyl-L-aspartate; 2-Oxoglutaramate; N-Acetyl-L-aspartate; 2-Oxosuccinamate; 5-Phosphoribosylamine; N-(L-Arginino)succinate; N6-(1,2-Dicarboxyethyl)-AMP; (S)-1-Pyrroline-5-carboxylate; N-Acetylaspartylglutamate; beta-Citryl-L-glutamate; N-Acetylaspartylglutamylglutamate

The pathway described above: Alanine, aspartate and glutamate metabolism - Thermococcus gorgonarius
KEGG pathway tgg00250
Class: Metabolism > Amino acid metabolism

## Related pathways
* Glycolysis / Gluconeogenesis; Citrate cycle (TCA cycle); Arginine biosynthesis; Purine metabolism; Pyrimidine metabolism; Glycine, serine and threonine metabolism; Monobactam biosynthesis; Lysine biosynthesis; Arginine and proline metabolism; beta-Alanine metabolism; Cyanoamino acid metabolism; Glutathione metabolism; Amino sugar and nucleotide sugar metabolism; Pyruvate metabolism; Glyoxylate and dicarboxylate metabolism; Butanoate metabolism; Nicotinate and nicotinamide metabolism; Pantothenate and CoA biosynthesis; Porphyrin metabolism; Nitrogen metabolism
